Histidine metabolism - Novipirellula sp. SH528
KEGG pathway novi00340
Organism: Novipirellula sp. SH528 (Prokaryotes > Bacteria > Planctomycetota > Novipirellula)
Genes are placed on KEGG's reference pathway by orthology. The organism may not use every step.
Only part of this genome's gene assignments is listed here.
Class: Metabolism > Amino acid metabolism

Reactions:
* 3-(Imidazol-4-yl)-2-oxopropyl phosphate <=> L-Histidinol phosphate. L-Histidinol phosphate + 2-Oxoglutarate <=> 3-(Imidazol-4-yl)-2-oxopropyl phosphate + L-Glutamate (R03243, EC 2.6.1.9). Catalysed by histidinol-phosphate aminotransferase: hisC (SH528x_006777).
